# Lipid metabolism > sphingolipid biosynthesis > serine C-palmitoyltransferase regulator (ORM)

Organism: Brachypodium distachyon
Source: MapMan bin assignment (PLAZA 5.0)

Genes assigned to this bin (3):
- LOC100828453 (ORM1-like protein 2)
- LOC100820923 (ORM1-like protein 2)
- LOC100843135 (ORM1-like protein 3)

Identifier: 5.4.2
Parent bin: Lipid metabolism > sphingolipid biosynthesis
